# Cell cycle organisation > germline development > male germ cell division > regulatory factor (DUO3)

Organism: Lotus japonicus
Source: MapMan bin assignment (PLAZA 5.0)

Genes assigned to this bin (2):
- Lj1g0005233
- Lj6g0006472

Identifier: 13.7.1.3
Parent bin: Cell cycle organisation > germline development > male germ cell division
